Organism: Zostera marina
Source: MapMan bin assignment (PLAZA 5.0)

Genes assigned to this bin (1):
- Zosma05g02060

MapMan bin: Protein biosynthesis > mRNA quality control > NGD No-Go Decay > DOM34-HBS1 aberrant mRNA detection complex > component DOM34/LML1
Identifier: 17.3.3.1.1
Parent bin: Protein biosynthesis > mRNA quality control > NGD No-Go Decay > DOM34-HBS1 aberrant mRNA detection complex
